One subsystem of EMBL GEMs Oceanobacillus oncorhynchi Oc5, a genome-scale metabolic model of Oceanobacillus oncorhynchi Oc5: 85 reactions and 84 genes.
The model file names no subsystems; reactions are grouped by the subsystem or pathway that their identifiers have in BiGG, VMH, KEGG or MetaCyc, so a group may be only a fragment of its pathway.

1. 4-amino-4-deoxychorismate synthase, EC 2.6.1.85
   Chorismate + L-Glutamine → 4-amino-4-deoxychorismate + L-Glutamate  (cytosol)
   Genes: WP_042532628.1

2. 4-aminobenzoate synthase, EC 4.1.3.38
   4-amino-4-deoxychorismate → 4-Aminobenzoate + H+ + Pyruvate  (cytosol)
   Genes: WP_042532628.1 or WP_042534316.1

3. Dihydropteroate synthase, EC 2.5.1.15
   4-Aminobenzoate + 6-hydroxymethyl-dihydropterin pyrophosphate → Dihydropteroate + Diphosphate  (cytosol)
   Genes: WP_042528553.1

4. Dihydrofolate synthase, EC 6.3.2.17
   ATP + Dihydropteroate + L-Glutamate → ADP + 7,8-Dihydrofolate + H+ + Phosphate  (cytosol)
   Genes: WP_042534398.1

5. Dihydrofolate reductase, EC 1.5.1.3
   7,8-Dihydrofolate + H+ + NADPH ⇌ NADP+ + 5,6,7,8-Tetrahydrofolate  (cytosol)
   Genes: WP_042534075.1

6. 1-deoxy-D-xylulose 5-phosphate synthase, EC 2.2.1.7
   Glyceraldehyde 3-phosphate + H+ + Pyruvate → CO2 + 1-deoxy-D-xylulose 5-phosphate  (cytosol)

7. Pyridoxine 5'-phosphate synthase
   1-deoxy-D-xylulose 5-phosphate + NAD+ + O-Phospho-4-hydroxy-L-threonine → CO2 + H+ + 2 H2O + NADH + Pyridoxine 5'-phosphate + Phosphate  (cytosol)
   Genes: WP_042535453.1

8. Pyridoxine 5-phosphate phosphatase, EC 3.1.3.74
   H2O + Pyridoxine 5'-phosphate → Phosphate + Pyridoxine  (cytosol)
   Genes: WP_042529220.1 or WP_042530641.1

9. Glutamyl-tRNA synthetase, EC 6.1.1.24
   ATP + L-Glutamate + TRNA (Glu) → AMP + L-Glutamyl-tRNA(Glu) + Diphosphate  (cytosol)
   Genes: WP_042530731.1

10. Glutamyl-tRNA reductase, EC 1.2.1.70
   L-Glutamyl-tRNA(Glu) + H+ + NADPH → L-Glutamate 1-semialdehyde + NADP+ + TRNA (Glu)  (cytosol)
   Genes: WP_042534415.1

11. Glutamate-1-semialdehyde aminotransferase, EC 5.4.3.8
   L-Glutamate 1-semialdehyde ⇌ 5-Amino-4-oxopentanoate  (cytosol)
   Genes: WP_042533443.1 or WP_042533592.1 or WP_042534411.1

12. Porphobilinogen synthase, EC 4.2.1.24
   2 5-Amino-4-oxopentanoate → H+ + 2 H2O + Porphobilinogen  (cytosol)
   Genes: WP_042534412.1

13. Hydroxymethylbilane synthase, EC 4.3.1.8
   H2O + 4 Porphobilinogen → Hydroxymethylbilane + 4 Ammonium  (cytosol)
   Genes: WP_042534414.1

14. Uroporphyrinogen-III synthase, EC 4.2.1.75
   Hydroxymethylbilane → H2O + Uroporphyrinogen III  (cytosol)
   Genes: WP_042534413.1

15. Uroporphyrinogen decarboxylase (uroporphyrinogen III), EC 4.1.1.37
   4 H+ + Uroporphyrinogen III → 4 CO2 + Coproporphyrinogen III  (cytosol)
   Genes: WP_042534614.1

16. Coproporphyrinogen oxidase (O2 required), EC 1.3.3.3
   Coproporphyrinogen III + 2 H+ + O2 → 2 CO2 + 2 H2O + Protoporphyrinogen IX  (cytosol)
   Genes: WP_042534853.1

17. Protoporphyrinogen oxidase (aerobic), EC 1.3.3.4
   1.5 O2 + Protoporphyrinogen IX → 3 H2O + Protoporphyrin  (cytosol)
   Genes: WP_042529478.1 or WP_042534610.1

18. Ferrochelatase, EC 4.99.1.1
   Fe2+ + Protoporphyrin → 2 H+ + Protoheme  (cytosol)

19. O-Phospho-4-hydroxy-L-threonine:2-oxoglutarate aminotransferase, EC 2.6.1.52
   L-Glutamate + 2-Oxo-3-hydroxy-4-phosphobutanoate ⇌ 2-Oxoglutarate + O-Phospho-4-hydroxy-L-threonine  (cytosol)

20. S-adenosylmethione:2-demthylmenaquinole methyltransferase (menaquinone 8), EC 2.1.1.163
   2-Demethylmenaquinol 8 + S-Adenosyl-L-methionine → S-Adenosyl-L-homocysteine + H+ + Menaquinol 8  (cytosol)
   Genes: WP_042535139.1 or WP_042536224.1

21. 5-amino-6-(5-phosphoribosylamino)uracil reductase, EC 1.1.1.193
   5-Amino-6-(5'-phosphoribosylamino)uracil + H+ + NADPH → 5-Amino-6-(5'-phosphoribitylamino)uracil + NADP+  (cytosol)
   Genes: WP_042531251.1

22. Pyrimidine phosphatase, EC 3.1.3.-
   5-Amino-6-(5'-phosphoribitylamino)uracil + H2O → 4-(1-D-Ribitylamino)-5-aminouracil + Phosphate  (cytosol)

23. Riboflavin synthase, EC 2.5.1.78
   4-(1-D-Ribitylamino)-5-aminouracil + 3,4-dihydroxy-2-butanone 4-phosphate → 6,7-Dimethyl-8-(1-D-ribityl)lumazine + 2 H2O + Phosphate  (cytosol)
   Genes: WP_042531258.1 or (WP_042531253.1 and WP_042531258.1)

24. Riboflavin synthase, EC 2.5.1.9
   2 6,7-Dimethyl-8-(1-D-ribityl)lumazine → 4-(1-D-Ribitylamino)-5-aminouracil + Riboflavin  (cytosol)
   Genes: WP_042531258.1 or (WP_042531253.1 and WP_042531258.1)

25. Riboflavin kinase, EC 2.7.1.26
   ATP + Riboflavin → ADP + FMN + H+  (cytosol)
   Genes: WP_042534962.1

26. FMN adenylyltransferase, EC 2.7.7.2
   ATP + FMN + H+ → FAD + Diphosphate  (cytosol)
   Genes: WP_042534962.1

27. FMN reductase, EC 1.5.1.42
   FMN + H+ + NADH → Reduced FMN + NAD+  (cytosol)
   Genes: WP_042531301.1 or WP_042532425.1 or WP_042532449.1

28. FMN reductase, EC 1.5.1.39
   FMN + H+ + NADPH → Reduced FMN + NADP+  (cytosol)
   Genes: WP_042532425.1 or WP_042532449.1

29. Aspartate 1-decarboxylase, EC 4.1.1.15
   L-Aspartate + H+ → Beta-Alanine + CO2  (cytosol)
   Genes: WP_042529038.1

30. Pantothenate synthase, EC 6.3.2.1
   Beta-Alanine + ATP + (R)-Pantoate → AMP + H+ + (R)-Pantothenate + Diphosphate  (cytosol)
   Genes: WP_042529040.1

31. Pantothenate kinase, EC 2.7.1.33
   ATP + (R)-Pantothenate → D-4'-Phosphopantothenate + ADP + H+  (cytosol)
   Genes: WP_042528555.1 or WP_042529950.1 or WP_042531796.1

32. Phosphopantothenate-cysteine ligase, EC 6.3.2.5
   D-4'-Phosphopantothenate + CTP + L-Cysteine → N-((R)-4-Phosphopantothenoyl)-L-cysteine + CMP + H+ + Diphosphate  (cytosol)
   Genes: WP_042535122.1

33. Phosphopantothenoylcysteine decarboxylase, EC 4.1.1.36
   N-((R)-4-Phosphopantothenoyl)-L-cysteine + H+ → CO2 + Pantetheine 4'-phosphate  (cytosol)
   Genes: WP_042535122.1

34. Pantetheine-phosphate adenylyltransferase, EC 2.7.7.3
   ATP + H+ + Pantetheine 4'-phosphate → Dephospho-CoA + Diphosphate  (cytosol)
   Genes: WP_042536352.1

35. Dephospho-CoA kinase, EC 2.7.1.24
   ATP + Dephospho-CoA → ADP + CoA + H+  (cytosol)
   Genes: WP_042534512.1

36. Biotin synthase, EC 2.8.1.6
   Dethiobiotin + 2 Sulfur ⇌ Biotin + Hydrogen sulfide  (cytosol)

37. Cyclic pyranopterin monophosphate synthase, EC 4.1.99.18
   GTP + H2O → Cyclic pyranopterin monophosphate + Diphosphate  (cytosol)
   Genes: WP_042529805.1 and WP_042529824.1

38. Molybdopterin synthase
   Cyclic pyranopterin monophosphate + Cu2+ + 2 MoaD Protein with thiocarboxylate → 5 H+ + 2 MoaD Protein with carboxylate + Molybdopterin  (cytosol)
   Genes: WP_042529809.1 and WP_042529811.1

39. Molybdopterin synthase sulfurylase
   ATP + H+ + MoaD Protein with carboxylate → MoaD Protein with bound AMP + Diphosphate  (cytosol)

40. MoaD sulfuration (nadh, assumed)
   IscS with bound sulfur + MoaD Protein with bound AMP + NADH → AMP + IscS sulfur acceptor protein + MoaD Protein with thiocarboxylate + NAD+  (cytosol)
   Genes: WP_042529811.1 and WP_042534329.1

41. ISC Cysteine desulfuration
   L-Cysteine + IscS sulfur acceptor protein → L-Alanine + IscS with bound sulfur  (cytosol)
   Genes: WP_042534329.1

42. Molybdopterin adenylyltransferase, EC 2.7.7.75
   ATP + H+ + Molybdopterin → Adenylated molybdopterin + Diphosphate  (cytosol)
   Genes: WP_042529818.1

43. Bis-molybdenum cofactor synthase
   Molybdenum cofactor + Adenylated molybdopterin → AMP + Bis-molybdenum cofactor + Cu2+  (cytosol)
   Genes: WP_042529807.1

44. Bis-molybdopterin guanine dinucleotide synthase (single GDP)
   Bis-molybdenum cofactor + GTP + H+ → Bis-molybdopterin mono-guanine dinucleotide + Diphosphate  (cytosol)
   Genes: WP_042529817.1

45. Bis-molybdopterin guanine dinucleotide synthase
   Bis-molybdopterin mono-guanine dinucleotide + GTP + H+ → Bis-molybdopterin guanine dinucleotide + Diphosphate  (cytosol)
   Genes: WP_042529817.1

46. Molybdenum cofactor synthase
   2 H+ + Molybdate + Adenylated molybdopterin → AMP + Cu2+ + H2O + Molybdenum cofactor  (cytosol)
   Genes: WP_042529807.1

47. 3,4-Dihydroxy-2-butanone-4-phosphate synthase, EC 4.1.99.12
   D-Ribulose 5-phosphate → 3,4-dihydroxy-2-butanone 4-phosphate + Formate + H+  (cytosol)
   Genes: WP_042531256.1

48. Erythrose 4-phosphate dehydrogenase, EC 1.2.1.72
   D-Erythrose 4-phosphate + H2O + NAD+ ⇌ 4-Phospho-D-erythronate + 2 H+ + NADH  (cytosol)

49. Erythronate 4-phosphate (4per) dehydrogenase, EC 1.1.1.290
   4-Phospho-D-erythronate + NAD+ ⇌ H+ + NADH + 2-Oxo-3-hydroxy-4-phosphobutanoate  (cytosol)

50. GDP diphosphokinase, EC 2.7.6.5
   ATP + GDP → AMP + H+ + Guanosine 3',5'-bis(diphosphate)  (cytosol)
   Genes: WP_042532237.1

51. Guanosine-3',5'-bis(diphosphate) 3'-diphosphatase, EC 3.1.7.2
   H2O + Guanosine 3',5'-bis(diphosphate) → GDP + Diphosphate  (cytosol)
   Genes: WP_042532237.1

52. Glutathione oxidoreductase, EC 1.8.1.7
   Oxidized glutathione + H+ + NADPH ⇌ 2 Reduced glutathione + NADP+  (cytosol)

53. GTP cyclohydrolase I, EC 3.5.4.16
   GTP + H2O → 2-Amino-4-hydroxy-6-(erythro-1,2,3-trihydroxypropyl)dihydropteridine triphosphate + Formate + H+  (cytosol)
   Genes: WP_042532287.1 or WP_042533806.1

54. Dihydroneopterin triphosphate pyrophosphatase, EC 3.6.1.67
   2-Amino-4-hydroxy-6-(erythro-1,2,3-trihydroxypropyl)dihydropteridine triphosphate + H2O → Dihydroneopterin monophosphate + H+ + Diphosphate  (cytosol)
   Genes: WP_042531331.1 or WP_042533111.1 or WP_042534196.1 or WP_042535859.1 or WP_084612800.1

55. Dihydroneopterin monophosphate dephosphorylase, EC 3.6.1.-
   Dihydroneopterin monophosphate + H2O → Dihydroneopterin + Phosphate  (cytosol)
   Genes: WP_042532902.1 or WP_042533111.1 or WP_042534196.1 or WP_042535330.1

56. Dihydroneopterin aldolase reversible, EC 4.1.2.25
   Dihydroneopterin ⇌ 6-hydroxymethyl dihydropterin + Glycolaldehyde  (cytosol)
   Genes: WP_042528552.1

57. 6-hydroxymethyl-dihydropterin pyrophosphokinase, EC 2.7.6.3
   6-hydroxymethyl dihydropterin + ATP → 6-hydroxymethyl-dihydropterin pyrophosphate + AMP + H+  (cytosol)

58. GTP diphosphokinase, EC 2.7.6.5
   ATP + GTP → AMP + Guanosine 3'-diphosphate 5'-triphosphate + H+  (cytosol)
   Genes: WP_042532237.1 or WP_042534343.1 or WP_042535431.1

59. Guanosine 3'-diphosphate 5'-triphosphate 3'-diphosphatase, EC 3.1.7.2
   Guanosine 3'-diphosphate 5'-triphosphate + H2O → GTP + Diphosphate  (cytosol)
   Genes: WP_042532237.1

60. Hydroxyethylthiazole kinase, EC 2.7.1.50
   4-Methyl-5-(2-hydroxyethyl)-thiazole + ATP → 4-Methyl-5-(2-phosphoethyl)-thiazole + ADP + H+  (cytosol)
   Genes: WP_042532076.1

61. Thiamine-phosphate diphosphorylase, EC 2.5.1.3
   2-Methyl-4-amino-5-hydroxymethylpyrimidine diphosphate + 4-Methyl-5-(2-phosphoethyl)-thiazole + H+ → Diphosphate + Thiamin monophosphate  (cytosol)
   Genes: WP_042532074.1 or WP_042532078.1 or WP_042535904.1

62. Thiamine-phosphate kinase, EC 2.7.4.16
   ATP + Thiamin monophosphate → ADP + Thiamine diphosphate  (cytosol)
   Genes: WP_042532517.1

63. Hydroxymethylpyrimidine kinase (ATP), EC 2.7.1.49
   4-Amino-5-hydroxymethyl-2-methylpyrimidine + ATP → 4-Amino-2-methyl-5-phosphomethylpyrimidine + ADP + H+  (cytosol)
   Genes: WP_042531538.1 or WP_042532078.1 or WP_042533696.1

64. Phosphomethylpyrimidine kinase, EC 2.7.4.7
   4-Amino-2-methyl-5-phosphomethylpyrimidine + ATP → 2-Methyl-4-amino-5-hydroxymethylpyrimidine diphosphate + ADP  (cytosol)
   Genes: WP_042532078.1 or WP_042533696.1

65. Isochorismate synthase, EC 5.4.4.2
   Chorismate ⇌ Isochorismate  (cytosol)
   Genes: WP_042530686.1

66. Isopentenyl-diphosphate D-isomerase, EC 5.3.3.2
   Isopentenyl diphosphate ⇌ Dimethylallyl diphosphate  (cytosol)
   Genes: WP_042532238.1

67. Dimethylallyltranstransferase, EC 2.5.1.1
   Dimethylallyl diphosphate + Isopentenyl diphosphate → Geranyl diphosphate + Diphosphate  (cytosol)
   Genes: WP_042534696.1 or WP_042535843.1

68. Geranyltranstransferase, EC 2.5.1.10
   Geranyl diphosphate + Isopentenyl diphosphate → Farnesyl diphosphate + Diphosphate  (cytosol)
   Genes: WP_042534696.1

69. Octaprenyl pyrophosphate synthase, EC 2.5.1.90
   Farnesyl diphosphate + 5 Isopentenyl diphosphate → All-trans-Octaprenyl diphosphate + 5 Diphosphate  (cytosol)

70. 1,4-dihydroxy-2-naphthoate octaprenyltransferase
   1,4-Dihydroxy-2-naphthoate + All-trans-Octaprenyl diphosphate → 2-Demethylmenaquinone 8 + CO2 + H+ + Diphosphate  (cytosol)
   Genes: WP_042530684.1

71. S-adenosylmethione:2-demethylmenaquinone methyltransferase
   2-Demethylmenaquinone 8 + S-Adenosyl-L-methionine → S-Adenosyl-L-homocysteine + H+ + Menaquinone 8  (cytosol)
   Genes: WP_042535139.1

72. 3-methyl-2-oxobutanoate hydroxymethyltransferase, EC 2.1.2.11
   3-Methyl-2-oxobutanoate + H2O + 5,10-Methylenetetrahydrofolate → 2-Dehydropantoate + 5,6,7,8-Tetrahydrofolate  (cytosol)
   Genes: WP_042529042.1

73. 2-dehydropantoate 2-reductase, EC 1.1.1.169
   2-Dehydropantoate + H+ + NADPH → NADP+ + (R)-Pantoate  (cytosol)
   Genes: WP_042529044.1

74. NAD diphosphatase, EC 3.6.1.9
   H2O + NAD+ → AMP + 2 H+ + NMN  (cytosol)
   Genes: WP_042532109.1 or WP_042533054.1

75. Nicotinamide-nucleotide adenylyltransferase, EC 2.7.7.18
   ATP + H+ + NMN → NAD+ + Diphosphate  (cytosol)
   Genes: WP_042534870.1

76. NAD kinase, EC 2.7.1.23
   ATP + NAD+ → ADP + H+ + NADP+  (cytosol)
   Genes: WP_042535429.1

77. NAD synthase (nh3), EC 6.3.1.5
   ATP + Deamino-NAD+ + Ammonium → AMP + H+ + NAD+ + Diphosphate  (cytosol)
   Genes: WP_042531870.1

78. Nicotinamidase, EC 3.5.1.19
   H2O + Nicotinamide → Nicotinate + Ammonium  (cytosol)
   Genes: WP_042533342.1 or WP_042534057.1

79. O-succinylbenzoate-CoA synthase, EC 4.2.1.113
   2-Succinyl-6-hydroxy-2,4-cyclohexadiene-1-carboxylate → H2O + O-Succinylbenzoate  (cytosol)
   Genes: WP_042528875.1

80. O-succinylbenzoate-CoA ligase, EC 6.2.1.26
   ATP + CoA + O-Succinylbenzoate → AMP + Diphosphate + O-Succinylbenzoyl-CoA  (cytosol)
   Genes: WP_042530694.1

81. Naphthoate synthase, EC 4.1.3.36
   O-Succinylbenzoyl-CoA → CoA + 1,4-Dihydroxy-2-naphthoate  (cytosol)
   Genes: WP_042530692.1

82. Hypothetical enyme, EC 3.1.3.74
   H2O + Pyridoxamine 5'-phosphate → Phosphate + Pyridoxamine  (cytosol)
   Genes: WP_042530641.1

83. Pyridoxamine kinase, EC 2.7.1.35
   ATP + Pyridoxamine → ADP + H+ + Pyridoxamine 5'-phosphate  (cytosol)

84. Pyridoxal kinase, EC 2.7.1.35
   ATP + Pyridoxal → ADP + H+ + Pyridoxal 5'-phosphate  (cytosol)

85. Pyridoxal 5-phosphate phosphatase, EC 3.1.3.74
   H2O + Pyridoxal 5'-phosphate → Phosphate + Pyridoxal  (cytosol)
   Genes: WP_042529220.1 or WP_042530071.1 or WP_042530641.1

Subsystem: Cofactor and Prosthetic Group Biosynthesis